Rmp24
Organism: Mus musculus (translated from human by orthology)
Evidence: text mining, prediction, high-throughput screens or automatic expansion of pathway diagrams; not curated as such by hand
Identifier: Q5XFZ0
Protein name: Ribonuclease MRP protein subunit p24

Text-mined or predicted regulation:
- Transcription factors without a cited paper, each regulates transcription of Rmp24: Cebpa [HOCOMOCO, PAZAR, DoRothEA confidence C]; Ctcf, Egr1, Ets1, Foxa1, Hnf4a, Mitf, Tfap2c [PAZAR, DoRothEA confidence D]; Gabpa [ENCODE-proximal]